Organism: Metarhizium hybridum. Proteins placed by automatic annotation (unreviewed entries).

Sub-pathway: lanosterol from farnesyl diphosphate
Step 1 of 3: squalene synthase (EC 2.5.1.21). Genes: MAN_00140 (A0A0B4FY44)
  2 (2E,6E)-farnesyl diphosphate + NADH + H(+) = squalene + 2 diphosphate + NAD(+) [RHEA:32299]
  2 (2E,6E)-farnesyl diphosphate + NADPH + H(+) = squalene + 2 diphosphate + NADP(+) [RHEA:32295]
Step 2 of 3: squalene monooxygenase (EC 1.14.14.17). Genes: MAN_00747 (A0A0B4FL33)
  squalene + reduced [NADPH--hemoprotein reductase] + O2 = (S)-2,3-epoxysqualene + oxidized [NADPH--hemoprotein reductase] + H2O + H(+) [RHEA:25282]

Pathway: lanosterol biosynthesis (terpene metabolism) in Metarhizium hybridum.
